Thiamine metabolism - Spirochaeta africana
KEGG pathway sfc00730
Organism: Spirochaeta africana (Prokaryotes > Bacteria > Spirochaetota > Spirochaeta)
Projected from a reference pathway through KEGG orthologs, so not all of it need apply to this organism.
Class: Metabolism > Metabolism of cofactors and vitamins

Reactions
- Thiamin monophosphate => Thiamine. Thiamin monophosphate + H2O <=> Thiamine + Orthophosphate (R02135, EC 3.1.3.100). Catalysed by ribosome biogenesis GTPase / thiamine phosphate phosphatase: Spiaf_1651, Spiaf_2164.
- Thiamine => Thiamin diphosphate. ATP + Thiamine <=> AMP + Thiamin diphosphate (R00619, EC 2.7.6.2). Catalysed by thiamine pyrophosphokinase: Spiaf_1488.
- Thiamin diphosphate => Thiamin monophosphate. Thiamin diphosphate + H2O <=> Thiamin monophosphate + Orthophosphate (R00615, EC 3.6.1.-). Catalysed by ribosome biogenesis GTPase / thiamine phosphate phosphatase: Spiaf_1651, Spiaf_2164.
- Thiamin diphosphate => Thiamin triphosphate. Thiamin diphosphate + ADP <=> Thiamin triphosphate + AMP (R11319, EC 2.7.4.3). Catalysed by adenylate kinase: Spiaf_2149.
